oxidized GTP and dGTP detoxification

Organism: Volvox carteri
Source: VcarteriCyc enzyme list, placed on PMN pathways by enzyme name (computationally predicted pathway/genome database)

Identifier: PWY-6502
Synonyms: oxidized GTP and dGTP detoxification I; oxidized guanosine triphosphate and deoxyguanosine triphosphate detoxification I; 8-oxo-7,8-dihydro-guanosine-triphosphate and 8-oxo-7,8-dihydro-deoxyguanosine-triphosphate I
Pathway class: Metabolic Clusters; 8-oxo-GTP and 8-oxo-dGTP Detoxification
Evidence in the reference record: experimental

Summary (from the reference record of this pathway):
General background Maintenance of genomic and transcriptomic integrity is a vital goal of all organisms. Cells are often subjected to reactive oxygen species (ROS), such as hydroxyl radical, that can arise from due to oxidative stress, ionizing radiation, and certain aspects of normal cellular metabolism. These ROS can modify nucletide bases and cause problems during DNA replication and RNA transcription. This damage can occur on free nucleotides or in the context of DNA or RNA macromolecules. Organisms have evolved several strategies for trying to combat the damage that can be caused by oxidative stress, including this pathway that is involved in eliminating a source of potentially mutagenic nucleotides before they can be used for DNA replication or mRNA transcription. Oxidation of the free GTP and dGTP can occur spontaneously in cells when a hydroxyl radical attacks the C8 position of the purine base guanine [PMID 16863995]. If the 8-oxo-7,8-dihydro-2'-dGTP is incorporated into DNA, it can mispair with a C or an A and lead to G:C ->T:A or A:T -> C:G transversions respectively, although the A:T to C:G transversion seems to be more common in vivo ([PMID 1309939]). Similarly, an 8-oxo-7,8-dihydro-2'-GTP can be incorrectly incorporated opposite an adenosine residue during RNA transcription [PMID 17804481]. To prevent these errors, a Nudix hydrolase acts to remove a pyrophophate group from the oxidized nucelotides, thus, rendering them incompetent for incorporation into DNA or RNA. It is important to note that there is evidence from humans that 8-oxo-7,8-dihydro-2'-dGMP cannot be re-phosphorylated by the guanylate kinase enzyme [PMID 7819228]. Oxidized (d)GTP appears to be a potentially major source of genetic lesions. Both mutant E.coli and eukaryotes show marked increases in DNA and RNA errors when this pathway is blocked. And the errors caused by the failure of this pathway may be linked to cancer and other DNA-damage related diseases [PMID 1309939, 17804481]. About this pathway The ROS-induced steps shown in this pathway occur spontaneously. The subsequent de-toxification of the damaged free nucleotides is carried out by the members of the Nudix family of hydrolases. MutT from E.coli was the first characterized protein shown to have this protective pyrophosphatase activity [PMID 9311918]. Homologs of this protein have been functionally characterized in species as distantly related as humans [PMID 1332067], the yeast S. cerevisiae [PMID 15475388], and Arabidopsis plants [PMID 15878881, 17804481] suggesting that this is a widely conserved pathway for preventing genomic and transcriptomic errors in the presence of ROS. In humans, 8-oxo-dGMP is further degraded to 8-oxo-deoxyguanosine which can exit through the cell membrane, and end up in the urine where it is used as a diagnostic measurement of oxidative stress [PMID 7819228]. It is unclear what downstream steps are used to remove or recycle 8-oxo-GMP or 8-oxo-dGMP in other organisms.

Reaction steps:
1. GTP + 2 hydroxyl radical => 8-oxo-GTP + H2O (RXN-11409; spontaneous)
2. 8-oxo-GTP + H2O => H+ + 8-oxo-GMP + diphosphate (EC 3.6.1.55; RXN-11397)
   no enzyme is linked to this step in the database
3. dGTP + 2 hydroxyl radical => 8-oxo-dGTP + H2O (RXN-11410; spontaneous)
4. 8-oxo-dGTP + H2O => H+ + 8-oxo-dGMP + diphosphate (EC 3.6.1.55; RXN-11396)
   enzyme: 8-oxo-dGTP diphosphatase, encoded by Vocar.0015s0239, Vocar.0037s0039

Genes (2): Vocar.0015s0239, Vocar.0037s0039
